Organism: Massarina eburnea CBS 473.64. Proteins placed by automatic annotation (unreviewed entries).

Sub-pathway: CTP from cytidine
Step 1 of 3: uridine/cytidine kinase (EC 2.7.1.48). Genes: P280DRAFT_441796 (A0A6A6SGL7)
  cytidine + ATP = CMP + ADP + H(+) [RHEA:24674]
  uridine + ATP = UMP + ADP + H(+) [RHEA:16825]

Pathway: CTP biosynthesis via salvage pathway (pyrimidine metabolism) in Massarina eburnea CBS 473.64.
